Acetyl-CoA biosynthesis in Burkholderia cenocepacia J2315

Class: Metabolic intermediate biosynthesis. Proteins placed by automatic annotation (unreviewed entries).

Sub-pathway: acetyl-CoA from acetate
Step 1 of 2: acetate kinase (EC 2.7.2.1). Genes: ackA (BCAM0293, B4EIA5)
  acetate + ATP = acetyl phosphate + ADP [RHEA:11352]
